One subsystem of EMBL GEMs Ktedonobacter racemifer DSM 44963 SOSP1 21, a genome-scale metabolic model of Ktedonobacter racemifer DSM 44963 SOSP1 21: 98 reactions and 69 genes.
The model file names no subsystems; reactions are grouped by the subsystem or pathway that their identifiers have in BiGG, VMH, KEGG or MetaCyc, so a group may be only a fragment of its pathway.

1. Adenylate kinase, EC 2.7.4.3
   AMP + ATP <=> 2 ADP  (cytosol)
   Genes: WP_007908554.1

2. Adentylate kinase (GTP), EC 2.7.4.4
   AMP + GTP <=> ADP + GDP  (cytosol)
   Genes: WP_007908554.1

3. Ap4A synthetase, EC 2.7.7
   2 ATP + H+ => P1,P4-Bis(5'-adenosyl) tetraphosphate + Diphosphate  (cytosol)
   Genes: WP_007906174.1

4. Ap4A hydrolase, EC 3.6.1.41
   P1,P4-Bis(5'-adenosyl) tetraphosphate + H2O => 2 ADP + 2 H+  (cytosol)
   Genes: WP_007905331.1

5. ATP amine hydrolysis (spontaneous), EC 3.5.4.18
   ATP + H+ + H2O => ITP + Ammonium  (cytosol)
   Genes: none (spontaneous)

6. Adentylate kinase (ITP)
   AMP + ITP <=> ADP + IDP  (cytosol)
   Genes: WP_007908554.1

7. Nucleoside-triphosphatase (ITP), EC 3.6.1.5
   H2O + ITP => H+ + IDP + Phosphate  (cytosol)
   Genes: WP_083814670.1 or WP_083814848.1

8. Nucleoside triphosphate pyrophosphorylase (itp), EC 3.6.1.8
   H2O + ITP => H+ + IMP + Diphosphate  (cytosol)
   Genes: WP_007908890.1 or WP_007912409.1 or WP_083814719.1

9. Cytosine deaminase, EC 3.5.4.1
   Cytosine + H+ + H2O => Ammonium + Uracil  (cytosol)
   Genes: WP_007908999.1 or WP_007920213.1

10. Deoxyuridine phosphorylase, EC 2.4.2.4
   Deoxyuridine + Phosphate <=> 2-Deoxy-D-ribose 1-phosphate + Uracil  (cytosol)
   Genes: WP_007907973.1

11. Purine-nucleoside phosphorylase (Deoxyadenosine), EC 2.4.2.1
   Deoxyadenosine + Phosphate <=> 2-Deoxy-D-ribose 1-phosphate + Adenine  (cytosol)
   Genes: WP_007906525.1

12. Purine-nucleoside phosphorylase (Deoxyguanosine), EC 2.4.2.4
   Deoxyguanosine + Phosphate <=> 2-Deoxy-D-ribose 1-phosphate + Guanine  (cytosol)
   Genes: WP_007906525.1

13. Purine-nucleoside phosphorylase (Deoxyinosine), EC 2.4.2.4
   Deoxyinosine + Phosphate <=> 2-Deoxy-D-ribose 1-phosphate + Hypoxanthine  (cytosol)
   Genes: WP_007906525.1

14. Thymidine phosphorylase, EC 2.4.2.4
   Phosphate + Thymidine <=> 2-Deoxy-D-ribose 1-phosphate + Thymine  (cytosol)
   Genes: WP_007907973.1

15. Hypoxanthine dehydrogenase, EC 1.17.1.4
   H2O + Hypoxanthine + NAD+ => H+ + NADH + Xanthine  (cytosol)
   Genes: WP_007905374.1 or WP_007917258.1 or (WP_007909516.1 and WP_007911159.1 and WP_007917261.1)

16. Purine-nucleoside phosphorylase (Xanthosine), EC 2.4.2.1
   Phosphate + Xanthosine <=> Alpha-D-Ribose 1-phosphate + Xanthine  (cytosol)
   Genes: WP_007906525.1

17. Purine-nucleoside phosphorylase (Adenosine), EC 2.4.2.1
   Adenosine + Phosphate <=> Adenine + Alpha-D-Ribose 1-phosphate  (cytosol)
   Genes: WP_007906525.1

18. Adenine deaminase, EC 3.5.4.2
   Adenine + H+ + H2O => Hypoxanthine + Ammonium  (cytosol)
   Genes: WP_007911161.1

19. Hypoxanthine phosphoribosyltransferase (Hypoxanthine), EC 2.4.2.8
   Hypoxanthine + 5-Phospho-alpha-D-ribose 1-diphosphate => IMP + Diphosphate  (cytosol)
   Genes: WP_007913142.1

20. Purine-nucleoside phosphorylase (Inosine), EC 2.4.2.15
   Inosine + Phosphate <=> Hypoxanthine + Alpha-D-Ribose 1-phosphate  (cytosol)
   Genes: WP_007906525.1

21. Purine-nucleoside phosphorylase (Guanosine), EC 2.4.2.15
   Guanosine + Phosphate <=> Guanine + Alpha-D-Ribose 1-phosphate  (cytosol)
   Genes: WP_007906525.1

22. Guanine phosphoribosyltransferase, EC 2.4.2.8
   Guanine + 5-Phospho-alpha-D-ribose 1-diphosphate => GMP + Diphosphate  (cytosol)
   Genes: WP_007913142.1 or WP_085954401.1

23. Guanylate kinase (GMP:ATP), EC 2.7.4.8
   ATP + GMP <=> ADP + GDP  (cytosol)
   Genes: WP_007905935.1

24. 5'-nucleotidase (GMP), EC 3.1.3.5
   GMP + H2O => Guanosine + Phosphate  (cytosol)
   Genes: WP_007923012.1

25. Pyrimidine-nucleoside phosphorylase (uracil), EC 2.4.2.3
   Phosphate + Uridine <=> Alpha-D-Ribose 1-phosphate + Uracil  (cytosol)
   Genes: WP_007907973.1

26. Pyrimidine oxygenase
   H+ + NADH + O2 + Uracil => NAD+ + Ureidoacrylate peracid  (cytosol)
   Genes: (WP_007904996.1 and WP_007918140.1) or (WP_007904996.1 and WP_083814530.1) or (WP_007918140.1 and WP_085954421.1)

27. Peroxyureidoacrylate hydrolase, EC 3.5.1.110
   H2O + Ureidoacrylate peracid => Carbamate + H+ + Peroxyaminoacrylate  (cytosol)
   Genes: WP_007905493.1

28. Carbamate deaminase, EC 4.2.1.104
   Carbamate + 2 H+ => CO2 + Ammonium  (cytosol)
   Genes: none (spontaneous)

29. Peroxyaminoacrylate reductase
   NADH + Peroxyaminoacrylate => 3-Aminoacrylate + H2O + NAD+  (cytosol)
   Genes: WP_007908269.1 or WP_007918768.1

30. 3-aminoacrylate hydrolase, EC 3.5.1.-
   3-Aminoacrylate + H+ + H2O => Malonate semialdehyde + Ammonium  (cytosol)
   Genes: WP_007903887.1

31. Uracil phosphoribosyltransferase, EC 2.4.2.9
   5-Phospho-alpha-D-ribose 1-diphosphate + Uracil => Diphosphate + UMP  (cytosol)
   Genes: WP_007912014.1

32. 5'-nucleotidase (UMP), EC 3.1.3.5
   H2O + UMP => Phosphate + Uridine  (cytosol)
   Genes: WP_007904488.1 or WP_007913769.1 or WP_007923012.1

33. Uridine kinase  ATPUridine, EC 2.7.1.48
   ATP + Uridine => ADP + H+ + UMP  (cytosol)
   Genes: WP_007920153.1

34. UMP kinase, EC 2.7.4.4
   ATP + UMP <=> ADP + UDP  (cytosol)
   Genes: WP_007905330.1 or WP_007910835.1 or WP_007912153.1

35. Uridine kinase (GTP:Uridine), EC 2.7.1.48
   GTP + Uridine => GDP + H+ + UMP  (cytosol)
   Genes: WP_007920153.1

36. Adenine phosphoribosyltransferase, EC 2.4.2.8
   Adenine + 5-Phospho-alpha-D-ribose 1-diphosphate => AMP + Diphosphate  (cytosol)
   Genes: WP_085954401.1

37. Xanthine dehydrogenase, EC 1.17.1.4
   H2O + NAD+ + Xanthine => H+ + NADH + Urate  (cytosol)
   Genes: WP_007905374.1 or WP_007917258.1 or (WP_007909516.1 and WP_007911159.1 and WP_007917261.1)

38. Cytidylate kinase (CMP), EC 2.7.4.25
   ATP + CMP <=> ADP + CDP  (cytosol)
   Genes: WP_007910835.1 or WP_007912153.1

39. Nucleoside-diphosphate kinase (ATP:CDP), EC 2.7.4.6
   ATP + CDP <=> ADP + CTP  (cytosol)
   Genes: WP_007905430.1

40. Nucleoside-triphosphatase (CTP), EC 3.6.1.5
   CTP + H2O => CDP + H+ + Phosphate  (cytosol)
   Genes: WP_083814848.1

41. Pyruvate kinase(4), EC 2.7.1.40
   CDP + H+ + Phosphoenolpyruvate => CTP + Pyruvate  (cytosol)
   Genes: WP_007923525.1

42. Nucleoside triphosphate pyrophosphorylase (ctp), EC 3.6.1.8
   CTP + H2O => CMP + H+ + Diphosphate  (cytosol)
   Genes: WP_007904734.1 or WP_007912409.1 or WP_007916027.1 or WP_007921718.1

43. Ribonucleoside-diphosphate reductase (CDP), EC 1.17.4.1
   CDP + Reduced thioredoxin => DCDP + H2O + Oxidized thioredoxin  (cytosol)
   Genes: WP_007906254.1 or WP_007909245.1 or (WP_007908500.1 and WP_007908502.1)

44. Cytidylate kinase (dCMP), EC 2.7.4.25
   ATP + DCMP <=> ADP + DCDP  (cytosol)
   Genes: WP_007910835.1 or WP_007912153.1

45. Nucleoside-diphosphate kinase (ATP:dCDP), EC 2.7.4.6
   ATP + DCDP <=> ADP + DCTP  (cytosol)
   Genes: WP_007905430.1

46. DCTP deaminase, EC 3.5.4.13
   DCTP + H+ + H2O => DUTP + Ammonium  (cytosol)
   Genes: WP_007909281.1

47. DUTP diphosphatase, EC 3.6.1.23
   DUTP + H2O => DUMP + H+ + Diphosphate  (cytosol)
   Genes: WP_007912380.1 or WP_083814719.1 or WP_083815288.1

48. 5'-nucleotidase (dUMP), EC 3.1.3.89
   DUMP + H2O => Deoxyuridine + Phosphate  (cytosol)
   Genes: WP_007904488.1 or WP_007913769.1 or WP_007923012.1

49. Thymidylate synthase, EC 2.1.1.45
   DUMP + 5,10-Methylenetetrahydrofolate => 7,8-Dihydrofolate + DTMP  (cytosol)
   Genes: WP_007922983.1

50. DTMP kinase, EC 2.7.4.9
   ATP + DTMP <=> ADP + DTDP  (cytosol)
   Genes: WP_007909279.1 or WP_007913428.1 or WP_007913429.1

51. Nucleoside-diphosphate kinase (ATP:dTDP), EC 2.7.4.6
   ATP + DTDP <=> ADP + DTTP  (cytosol)
   Genes: WP_007905430.1

52. Nucleoside triphosphate pyrophosphorylase (dttp), EC 3.6.1.19
   DTTP + H2O => DTMP + H+ + Diphosphate  (cytosol)
   Genes: WP_007912409.1 or WP_083815288.1

53. 5'-nucleotidase (dTMP), EC 3.1.3.89
   DTMP + H2O => Phosphate + Thymidine  (cytosol)
   Genes: WP_007904488.1 or WP_007913769.1 or WP_007923012.1

54. Thymidine kinase (ATP:thymidine), EC 2.7.1.21
   ATP + Thymidine => ADP + DTMP + H+  (cytosol)
   Genes: WP_007913428.1

55. Uridylate kinase (dUMP), EC 2.7.4.9
   ATP + DUMP <=> ADP + DUDP  (cytosol)
   Genes: WP_007905330.1 or WP_007909279.1 or WP_007910835.1 or WP_007912153.1

56. Nucleoside-diphosphate kinase (ATP:dUDP), EC 2.7.4.6
   ATP + DUDP <=> ADP + DUTP  (cytosol)
   Genes: WP_007905430.1

57. Nucleoside triphosphate pyrophosphorylase (dctp), EC 3.6.1.65
   DCTP + H2O => DCMP + H+ + Diphosphate  (cytosol)
   Genes: WP_007904734.1 or WP_007912409.1 or WP_007916027.1 or WP_007921718.1 or WP_083815288.1

58. 5'-nucleotidase (dCMP), EC 3.1.3.89
   DCMP + H2O => Deoxycytidine + Phosphate  (cytosol)
   Genes: WP_007923012.1

59. Deoxycytidine deaminase, EC 3.5.4.5
   Deoxycytidine + H+ + H2O => Deoxyuridine + Ammonium  (cytosol)
   Genes: WP_007912560.1

60. Diguanylate cyclase
   2 GTP => 2 Diphosphate + Cyclic diguanosine monophosphate  (cytosol)
   Genes: WP_007903564.1 or WP_007905257.1 or WP_007906308.1 or WP_007914340.1 or WP_007918918.1 or WP_007918993.1 or WP_007923333.1 or WP_083814967.1

61. GTP diphosphohydrolase, EC 3.6.1.5
   GTP + 2 H2O => GMP + 2 H+ + 2 Phosphate  (cytosol)
   Genes: WP_052568588.1

62. GTP amine hydrolysis (spontaneous)
   GTP + H+ + H2O => Ammonium + XTP  (cytosol)
   Genes: none (spontaneous)

63. Nucleoside triphosphate pyrophosphorylase (xtp), EC 3.6.1.66
   H2O + XTP => H+ + Diphosphate + Xanthosine 5'-phosphate  (cytosol)
   Genes: WP_007908890.1 or WP_083814719.1

64. 5'-nucleotidase (XMP), EC 3.1.3.5
   H2O + Xanthosine 5'-phosphate => Phosphate + Xanthosine  (cytosol)
   Genes: WP_007923012.1

65. Xanthosine hydrolase, EC 3.2.2.1
   H2O + Xanthosine => D-Ribose + Xanthine  (cytosol)
   Genes: WP_083814803.1

66. Linear diguanylate phosphodiesterase
   H2O + 5-Phosphoguanylyl(3->5)guanosine => 2 GMP + H+  (cytosol)

67. Nucleoside-diphosphate kinase (ATP:GDP), EC 2.7.4.6
   ATP + GDP <=> ADP + GTP  (cytosol)
   Genes: WP_007905430.1

68. Nucleoside-diphosphate kinase (ATP:UDP), EC 2.7.4.6
   ATP + UDP <=> ADP + UTP  (cytosol)
   Genes: WP_007905430.1

69. Nucleoside triphosphate pyrophosphorylase (utp), EC 3.6.1.8
   H2O + UTP => H+ + Diphosphate + UMP  (cytosol)
   Genes: WP_007912409.1 or WP_083814719.1

70. Nicotinate-nucleotide adenylyltransferase, EC 2.7.7.18
   ATP + H+ + Nicotinate D-ribonucleotide <=> Deamino-NAD+ + Diphosphate  (cytosol)
   Genes: WP_040443177.1

71. 5'-nucleotidase (CMP), EC 3.1.3.91
   CMP + H2O => Cytidine + Phosphate  (cytosol)
   Genes: WP_007923012.1

72. Cytidine deaminase, EC 3.5.4.5
   Cytidine + H+ + H2O => Ammonium + Uridine  (cytosol)
   Genes: WP_007912560.1

73. Cytidine kinase (GTP), EC 2.7.1.48
   Cytidine + GTP => CMP + GDP + H+  (cytosol)
   Genes: WP_007920153.1

74. 5'-nucleotidase (AMP), EC 3.1.3.5
   AMP + H2O => Adenosine + Phosphate  (cytosol)
   Genes: WP_007923012.1

75. Adenosine deaminase, EC 3.5.4.4
   Adenosine + H+ + H2O => Inosine + Ammonium  (cytosol)
   Genes: WP_083815128.1

76. Inosine hydrolase, EC 3.2.2.8
   H2O + Inosine => Hypoxanthine + D-Ribose  (cytosol)
   Genes: WP_007920952.1 or WP_083814803.1

77. Adenosine kinase, EC 2.7.1.74
   Adenosine + ATP => ADP + AMP + H+  (cytosol)
   Genes: WP_007906232.1 or WP_007908554.1

78. Nucleoside-triphosphatase (GTP), EC 3.6.5.6
   GTP + H2O => GDP + H+ + Phosphate  (cytosol)
   Genes: WP_083814848.1

79. Nucleoside triphosphate pyrophosphorylase (gtp), EC 3.6.1.8
   GTP + H2O => GMP + H+ + Diphosphate  (cytosol)
   Genes: WP_007912409.1 or WP_007916027.1 or WP_083814719.1

80. Nucleoside triphosphate pyrophosphorylase (atp), EC 3.6.1.8
   ATP + H2O => AMP + H+ + Diphosphate  (cytosol)
   Genes: WP_007912409.1

81. Pyruvate kinase(2), EC 2.7.1.40
   H+ + Phosphoenolpyruvate + UDP => Pyruvate + UTP  (cytosol)
   Genes: WP_007923525.1

82. Pyruvate kinase(3), EC 2.7.1.40
   GDP + H+ + Phosphoenolpyruvate => GTP + Pyruvate  (cytosol)
   Genes: WP_007923525.1

83. Ribonucleoside-diphosphate reductase (ADP), EC 1.17.4.1
   ADP + Reduced thioredoxin => DADP + H2O + Oxidized thioredoxin  (cytosol)
   Genes: WP_007906254.1 or WP_007909245.1 or (WP_007908500.1 and WP_007908502.1)

84. Deoxyadenylate kinase, EC 2.7.4.3
   ATP + DAMP <=> ADP + DADP  (cytosol)
   Genes: WP_007908554.1 or WP_007908735.1

85. Nucleoside-diphosphate kinase (ATP:dADP), EC 2.7.4.6
   ATP + DADP <=> ADP + DATP  (cytosol)
   Genes: WP_007905430.1

86. DATP amine hydrolysis (spontaneous)
   DATP + H+ + H2O => DITP + Ammonium  (cytosol)
   Genes: none (spontaneous)

87. Nucleoside-triphosphatase (dITP)
   DITP + H2O => DIDP + H+ + Phosphate  (cytosol)
   Genes: WP_083814670.1

88. Nucleoside triphosphate pyrophosphorylase (ditp), EC 3.6.1.66
   DITP + H2O => DIMP + H+ + Diphosphate  (cytosol)
   Genes: WP_007908890.1 or WP_007912409.1

89. 5'-nucleotidase (dIMP)
   DIMP + H2O => Deoxyinosine + Phosphate  (cytosol)

90. Nucleoside triphosphate pyrophosphorylase (datp), EC 3.6.1.19
   DATP + H2O => DAMP + H+ + Diphosphate  (cytosol)
   Genes: WP_007912409.1 or WP_083815288.1

91. 5'-nucleotidase (dAMP), EC 3.1.3.89
   DAMP + H2O => Deoxyadenosine + Phosphate  (cytosol)
   Genes: WP_007923012.1

92. Deoxyadenosine deaminase, EC 3.5.4.4
   Deoxyadenosine + H+ + H2O => Deoxyinosine + Ammonium  (cytosol)
   Genes: WP_083815128.1

93. Ribonucleoside-diphosphate reductase (GDP), EC 1.17.4.1
   GDP + Reduced thioredoxin => DGDP + H2O + Oxidized thioredoxin  (cytosol)
   Genes: WP_007906254.1 or WP_007909245.1 or (WP_007908500.1 and WP_007908502.1)

94. Deoxyguanylate kinase (dGMP:ATP), EC 2.7.4.8
   ATP + DGMP <=> ADP + DGDP  (cytosol)
   Genes: WP_007905935.1

95. Nucleoside-diphosphate kinase (ATP:dGDP), EC 2.7.4.6
   ATP + DGDP <=> ADP + DGTP  (cytosol)
   Genes: WP_007905430.1

96. Nucleoside triphosphate pyrophosphorylase (dgtp), EC 3.6.1.19
   DGTP + H2O => DGMP + H+ + Diphosphate  (cytosol)
   Genes: WP_007912409.1 or WP_007916027.1 or WP_083814719.1

97. 5'-nucleotidase (dGMP), EC 3.1.3.89
   DGMP + H2O => Deoxyguanosine + Phosphate  (cytosol)
   Genes: WP_007923012.1

98. Ribonucleoside-diphosphate reductase (UDP), EC 1.17.4.1
   Reduced thioredoxin + UDP => DUDP + H2O + Oxidized thioredoxin  (cytosol)
   Genes: WP_007906254.1 or WP_007909245.1 or (WP_007908500.1 and WP_007908502.1)

Subsystem: Nucleotide Salvage Pathway